Hydrogenophaga_aromaticivorans_glc_nh3 (FreilichLab/Supplementary_methanogenesis): Lipopolysaccharide biosynthesis
Organism: Hydrogenophaga aromaticivorans
18 reactions and 13 genes.
The model file names no subsystems; reactions are grouped by the subsystem or pathway that their identifiers have in BiGG, VMH, KEGG or MetaCyc, so a group may be only a fragment of its pathway.

1. phosphoenolpyruvate D arabinose 5 phosphate C 1 carboxyvinyltransferase phosphate hydrolysing 2 carboxy 2 oxoethyl forming, EC 2.5.1.55, 4.1.2.16
   D-Arabinose5-phosphate + Phosphoenolpyruvate + H2O → H+ + 3-Deoxy-D-manno-octulosonate8-phosphate + Phosphate  (cytosol_0)
   Genes: fig_6666666_941697_peg_4545

2. 3-Deoxy-D-manno-octulosonate-8-phosphate 8-phosphohydrolase, EC 3.1.3.45
   3-Deoxy-D-manno-octulosonate8-phosphate + H2O → H+ + KDO + Phosphate  (cytosol_0)
   Genes: fig_6666666_941697_peg_3322

3. CTP:3-deoxy-D-manno-octulosonate cytidylyltransferase, EC 2.7.7.38
   CTP + KDO → PPi + CMP-KDO  (cytosol_0)
   Genes: fig_6666666_941697_peg_97 or fig_6666666_941697_peg_1235 or fig_6666666_941697_peg_1653

4. CMP 3 deoxy D manno oct 2 ulosonate lipid IVA 3 deoxy D manno oct 2 ulosonate transferase, EC 2.4.99.12
   Lipid IV(A) + CMP-KDO → KDO-lipid IV(A) + CMP  (cytosol_0)

5. CMP 3 deoxy D manno oct 2 ulosonate KDO lipid IVA 3 deoxy D manno oct 2 ulosonate transferase, EC 2.4.99.13
   KDO-lipid IV(A) + CMP-KDO → CMP + kdo2-lipid iva  (cytosol_0)

6. Endotoxin Synthesis (lauroyl transferase), EC 2.3.1.-, 2.3.1.241
   Dodecanoyl-ACP + kdo2-lipid iva → Lauroyl-KDO2-lipid IV(A) + ACP  (cytosol_0)
   Genes: fig_6666666_941697_peg_498 or fig_6666666_941697_peg_497

7. Endotoxin Synthesis (myristoyl transferase), EC 2.3.1.-
   Lauroyl-KDO2-lipid IV(A) + Myristoyl-ACP → ACP + kdo2-lipid a  (cytosol_0)

8. D glycero beta D manno heptose 7 phosphate aldose ketose isomerase, EC 5.3.1.28
   Sedoheptulose7-phosphate → D-Glycero-D-manno-heptose7-phosphate  (cytosol_0)

9. ATP D glycero beta D manno heptose 7 phosphate 1 phosphotransferase, EC 2.7.1.167
   D-Glycero-D-manno-heptose7-phosphate + ATP → D-Glycero-D-manno-heptose1-7-bisphosphate + ADP  (cytosol_0)

10. D glycero beta D manno heptose 1 7 bisphosphate 7 phosphohydrolase, EC 3.1.3.82
   D-Glycero-D-manno-heptose1-7-bisphosphate + H2O → H+ + Phosphate + D-Glycero-D-manno-heptose1-phosphate  (cytosol_0)

11. ATP D glycero beta D manno heptose 1 phosphate adenylyltransferase, EC 2.7.7.70
   D-Glycero-D-manno-heptose1-phosphate + ATP → ADP-D-glycero-D-manno-heptose + PPi  (cytosol_0)

12. ADP-D-glycero-D-manno-heptose 6-epimerase, EC 5.1.3.20
   ADP-D-glycero-D-manno-heptose → ADP-L-glycero-D-manno-heptose  (cytosol_0)

13. 3 Hydroxytetradecanoly acyl carrier protein UDP N acetyl glucosamine 3 O 3 hydroxytetradecanoyltransferase, EC 2.3.1.129
   UDP-N-acetylglucosamine + HMA → UDP-3-O-(beta-hydroxymyristoyl)-N-acetylglucosamine + ACP  (cytosol_0)
   Genes: fig_6666666_941697_peg_1646

14. UDP 3 O 3R 3 hydroxymyristoyl N acetylglucosamine amidohydrolase, EC 3.5.1.108
   UDP-3-O-(beta-hydroxymyristoyl)-N-acetylglucosamine + H2O ⇌ Acetate + UDP-3-O-(beta-hydroxymyristoyl)-D-glucosamine  (cytosol_0)
   Genes: fig_6666666_941697_peg_101

15. 3R 3 hydroxymyristoyl acyl carrier protein UDP 3 O 3R 3 hydroxymyristoyl alpha D glucosamine N acetyltransferase, EC 2.3.1.191
   HMA + UDP-3-O-(beta-hydroxymyristoyl)-D-glucosamine → H+ + UDP-2,3-bis(3-hydroxytetradecanoyl)glucosamine + ACP  (cytosol_0)
   Genes: fig_6666666_941697_peg_1648

16. UDP 2 3 bis3R 3 hydroxymyristoyl alpha D glucosamine 2 3 bis3R 3 hydroxymyristoyl beta D glucosaminyl 1 phosphate phosphohydrolase, EC 3.6.1.54
   UDP-2,3-bis(3-hydroxytetradecanoyl)glucosamine + H2O → UMP + Lipid X  (cytosol_0)
   Genes: fig_6666666_941697_peg_1868

17. UDP 2 3 bis3 hydroxytetradecanoylglucosamine 2 3 bis 3 hydroxytetradecanoyl alpha D glucosaminyl 1 phosphate 2 3 bis3 hydroxytetradecanoyl glucosaminyltransferase, EC 2.4.1.182
   UDP-2,3-bis(3-hydroxytetradecanoyl)glucosamine + Lipid X ⇌ Lipid A disaccharide + UDP  (cytosol_0)
   Genes: fig_6666666_941697_peg_1645

18. ATP 2 3 2 3 tetrakis3 hydroxytetradecanoyl D glucosaminyl beta D 1 6 glucosaminyl alpha phosphate 4 O phosphotransferase, EC 2.7.1.130
   Lipid A disaccharide + ATP ⇌ Lipid IV(A) + ADP  (cytosol_0)
   Genes: fig_6666666_941697_peg_1233